Amino sugar and nucleotide sugar metabolism in unclassified Ruminococcus (metagenomic species pangenome msp_2006)
Subsystem of Gut microbiome atlas model msp_2006, a genome-scale metabolic model of unclassified Ruminococcus (metagenomic species pangenome msp_2006). It holds 11 reactions.
The model file names no subsystems; reactions are grouped by the subsystem or pathway that their identifiers have in BiGG, VMH, KEGG or MetaCyc, so a group may be only a fragment of its pathway.

1. Hexosaminidase, EC 3.2.1.52
   H2O + Chitobiose => 2 N-Acetyl-D-glucosamine  (cytosol)

2. UDPglucose 4,6-hydro-lyase, EC 4.2.1.76
   UDP-glucose => H2O + UDP-4-oxo-6-deoxy-D-glucose  (cytosol)

3. N-Acetyl-D-glucosamine-6-phosphate amidohydrolase, EC 3.5.1.25
   H2O + N-Acetyl-D-glucosamine 6-phosphate => Acetate + D-Glucosamine phosphate  (cytosol)

4. D-Glucosamine-6-phosphate ketol-isomerase(deaminating), EC 3.5.99.6
   H2O + D-Glucosamine phosphate <=> NH3 + D-fructose-6-phosphate  (cytosol)

5. D-Glucosamine 1-phosphate 1,6-phosphomutase, EC 5.4.2.10, 5.4.2.2
   D-Glucosamine1-phosphate <=> D-Glucosamine phosphate  (cytosol)

6. Acetyl-CoA:D-glucosamine-1-phosphate N-acetyltransferase, EC 2.3.1.157, 2.3.1.4
   Acetyl-CoA + D-Glucosamine1-phosphate => CoA + H+ + N-Acetyl-D-glucosamine1-phosphate  (cytosol)

7. UTP:N-acetyl-alpha-D-glucosamine-1-phosphate uridylyltransferase, EC 2.7.7.23
   UTP + N-Acetyl-D-glucosamine1-phosphate <=> PPi + UDP-N-acetylglucosamine  (cytosol)

8. Phosphoenolpyruvate:UDP-N-acetyl-D-glucosamine, EC 2.5.1.7
   UDP-N-acetylglucosamine + Phosphoenolpyruvate <=> Phosphate + H+ + UDP-N-acetylglucosamine enolpyruvate  (cytosol)

9. UDP-N-acetylmuramate:NADP+ oxidoreductase, EC 1.1.1.158
   NADH + H+ + UDP-N-acetylglucosamine enolpyruvate => NAD + UDP-MurNAc  (cytosol)

10. UDP-N-acetylmuramate:NADP+ oxidoreductase, EC 1.1.1.158
   NADPH + H+ + UDP-N-acetylglucosamine enolpyruvate => NADP + UDP-MurNAc  (cytosol)

11. Protein-N(pai)-phosphohistidine:sugar N(pai)-phosphotransferase, EC 2.7.1.69
   N-Acetylmuramate + Protein N-pros-phosphohistidine <=> Protein histidine + MurNAc 6-phosphate  (cytosol)